Protein glycosylation in Halorubrum tebenquichense DSM 14210

Class: Protein modification. Proteins placed by automatic annotation (unreviewed entries).

Other members. Genes: C472_03908 (M0DV93)
